Organism: Petunia axillaris
Source: MapMan bin assignment (PLAZA 5.0)

Genes assigned to this bin (2):
- Peaxi162Scf00017g02335
- Peaxi162Scf00129g00736

MapMan bin: Cell cycle organisation > cell cycle control > regulation > transcription factor (DEL)
Identifier: 13.1.2.3
Parent bin: Cell cycle organisation > cell cycle control > regulation
